One subsystem of Path2Models BMID000000140835, a genome-scale metabolic model of Zea mays: 19 reactions and 47 genes.
The model assigns no subsystems; reactions are grouped by the KEGG pathway of their KEGG reaction, so a group may be only a fragment of its pathway. Arrows are two-way because the pipeline did not curate directions.

- H(+) + 3-phospho-D-glycerate + ADP <=> D-glycerate + ATP in the intracellular. ATP:(R)-glycerate 3-phosphotransferase (EC 2.7.1.31), encoded by LOC100274052. KEGG R01514.
- H2O + D-glyceraldehyde + NAD(+) <=> 2 H(+) + NADH(2-) + D-glycerate in the intracellular. D-Glyceraldehyde:NAD+ oxidoreductase (EC 1.2.1.3), encoded by LOC100280692 or LOC100281700 or LOC100282748 or LOC100284774 or LOC100285809 or LOC100382449 or 100382968 or LOC542567 or LOC732806. KEGG R01752.
- UDP + a sulfoquinovosyldiacylglycerol <=> UDP-alpha-D-6-sulfoquinovose + 1,2-diacyl-sn-glycerol in the intracellular. UDP-sulfoquinovose:diacylglycerol alpha-D-sulfoquinovosyltransferase, encoded by LOC100277683 or LOC100283642. KEGG R06867.
- H2O + UDP-alpha-D-6-sulfoquinovose <=> UDP-D-glucose(2-) + HSO(3)(-) in the intracellular. UDP-6-sulfo-6-deoxyglucose sulfohydrolase (EC 3.13.1.1), encoded by LOC100282424. KEGG R05775.
- H(+) + phospholipid derivative + 1,2-diacyl-sn-glycerol <=> a triacylglycerol + monoacylglycerol phosphate in the intracellular. Phospholipid:1,2-diacyl-sn-glycerol O-acyltransferase (EC 2.3.1.158), encoded by LOC100191489 or LOC100273525. KEGG R05333.
- H2O + a triacylglycerol <=> H(+) + 1,2-diacyl-sn-glycerol + fatty acid anion in the intracellular. triacylglycerol acylhydrolase (EC 3.1.1.3, 3.1.1.34, 3.1.1.79), encoded by LOC100382466 or LOC100383910. KEGG R01369, R02250.
- CoA + a triacylglycerol <=> acyl-CoA + 1,2-diacyl-sn-glycerol in the intracellular. acyl-CoA:1,2-diacyl-sn-glycerol O-acyltransferase (EC 2.3.1.20), encoded by LOC100383910 or LOC100382466. KEGG R02251.
- H(+) + UDP + 1,2-diacyl-3-beta-D-galactosyl-sn-glycerol <=> 1,2-diacyl-sn-glycerol + UDP-alpha-D-galactose in the intracellular. UDPgalactose:1,2-diacylglycerol 3-beta-D-galactosyltransferase (EC 2.4.1.46), encoded by LOC100274282 or LOC100281388 or LOC100383973. KEGG R02691.
- 1,2-diacyl-sn-glycerol + phosphate <=> a 1,2-diacylglycerol-3-phosphate + H2O in the intracellular. 1,2-diacyl-sn-glycerol 3-phosphate phosphohydrolase (EC 3.1.3.4, 3.1.3.81), encoded by LOC100279857 or LOC100127509 or LOC100383024. KEGG R02239.
- a 1,2-diacylglycerol-3-phosphate + CoA <=> 1-acyl-sn-glycerol 3-phosphate + acyl-CoA in the intracellular. acyl-CoA:1-acyl-sn-glycerol-3-phosphate 2-O-acyltransferase (EC 2.3.1.51), encoded by LOC100193515 or LOC100282234 or LOC100285585 or LOC100304330 or LOC100382466 or LOC732844. KEGG R02241.
- CoA + 1-acyl-sn-glycerol 3-phosphate <=> acyl-CoA + sn-glycerol 3-phosphate(2-) in the intracellular. acyl-CoA:sn-glycerol-3-phosphate 1-O-acyltransferase (EC 2.3.1.15), encoded by LOC100191740 or LOC100279795 or LOC100280283 or LOC100281738 or LOC100281851 or LOC100282930 or LOC100285746 or LOC100382138 or LOC100382183 or LOC100382209. KEGG R00851.
- H(+) + sn-glycerol 3-phosphate(2-) + ADP <=> ATP + alditol in the intracellular. ATP:glycerol 3-phosphotransferase (EC 2.7.1.30), encoded by LOC100193522. KEGG R00847.
- H2O + sn-glycerol 3-phosphate(2-) <=> alditol + phosphate in the intracellular. sn-glycerol-3-phosphate phosphohydrolase (EC 3.1.3.21), encoded by LOC100193522. KEGG R00841.
- H(+) + a 1,2-diacylglycerol-3-phosphate + ADP <=> ATP + 1,2-diacyl-sn-glycerol in the intracellular. ATP:1,2-diacylglycerol 3-phosphotransferase (EC 2.7.1.107), encoded by LOC100127509 or LOC100383024 or LOC100279857. KEGG R02240.
- H2O + 1,2-diacyl-sn-glycerol <=> H(+) + a monoacylglycerol + fatty acid anion in the intracellular. 1,2-diacyl-sn-glycerol acylhydrolase (EC 3.1.1.-, 3.1.1.3, 3.1.1.79), encoded by LOC100382466. KEGG R02687, R05209.
- 2 1,2-diacyl-3-beta-D-galactosyl-sn-glycerol <=> 3-[alpha-D-galactosyl-(1->6)-beta-D-galactosyl]-1,2-diacyl-sn-glycerol + 1,2-diacyl-sn-glycerol in the intracellular. 3-beta-D-Galactosyl-1,2-diacylglycerol:mono-beta-D-galactosyldiacyl glycerol beta-D-galactosyltransferase (EC 2.4.1.184), encoded by LOC100277520 or LOC100286172 or LOC100382823. KEGG R04472.
- H(+) + UDP + 3-[alpha-D-galactosyl-(1->6)-beta-D-galactosyl]-1,2-diacyl-sn-glycerol <=> UDP-alpha-D-galactose + 1,2-diacyl-3-beta-D-galactosyl-sn-glycerol in the intracellular. R04469 (EC 2.4.1.241), encoded by LOC100277520 or LOC100286172 or LOC100382823. KEGG R04469.
- 3-[alpha-D-galactosyl-(1->6)-beta-D-galactosyl]-1,2-diacyl-sn-glycerol + H2O <=> D-galactopyranose + 1,2-diacyl-3-beta-D-galactosyl-sn-glycerol in the intracellular. Digalactosyl-diacylglycerol galactohydrolase (EC 3.2.1.22), encoded by LOC100191564 or LOC100191764 or LOC100274554 or LOC100280970. KEGG R04470.
- H(+) + ADP + glycerone phosphate <=> ATP + glycerone in the intracellular. ATP:glycerone phosphotransferase (EC 2.7.1.29), encoded by LOC100282191. KEGG R01011.

Subsystem: Glycerolipid metabolism